Organism: Winkia neuii UMB0125, genome GCF_002860645.2 (Actinomycetota); 11 of 11 orthologous groups of one pathway present.

- MurA, UDP-N-acetylglucosamine enolpyruvyl transferase (COG0766; EC 2.5.1.7): CYJ20_RS06765 (WP_284599008.1, 439 aa)
  phosphoenolpyruvate + UDP-N-acetyl-alpha-D-glucosamine = UDP-N-acetyl-3-O-(1-carboxyvinyl)-alpha-D-glucosamine + phosphate
- MurB, UDP-N-acetylmuramate dehydrogenase (COG0812; 1.3.1.98): CYJ20_RS08105 (WP_004807389.1, 410 aa)
  UDP-N-acetyl-alpha-D-muramate + NADP(+) = UDP-N-acetyl-3-O-(1-carboxyvinyl)-alpha-D-glucosamine + NADPH + H(+)
- MurC, UDP-N-acetylmuramate-alanine ligase (COG0773; EC 6.3.2.8): CYJ20_RS06060 (WP_048707497.1, 437 aa)
  UDP-N-acetyl-alpha-D-muramate + L-alanine + ATP = UDP-N-acetyl-alpha-D-muramoyl-L-alanine + ADP + phosphate + H(+)
- MurD, UDP-N-acetylmuramoylalanine-D-glutamate ligase (COG0771; EC 6.3.2.9): CYJ20_RS06075 (WP_048707506.1, 477 aa)
  UDP-N-acetyl-alpha-D-muramoyl-L-alanine + D-glutamate + ATP = UDP-N-acetyl-alpha-D-muramoyl-L-alanyl-D-glutamate + ADP + phosphate + H(+)
- MurE, UDP-N-acetylmuramyl tripeptide synthase (COG0769; EC 6.3.2.13): CYJ20_RS00305 (WP_004807084.1, 518 aa), CYJ20_RS09115 (WP_004808334.1, 496 aa)
  UDP-N-acetyl-alpha-D-muramoyl-L-alanyl-D-glutamate + meso-2,6-diaminopimelate + ATP = UDP-N-acetyl-alpha-D-muramoyl-L-alanyl-gamma-D-glutamyl-meso-2,6-diaminopimelate + ADP + phosphate + H(+)
- MurF, UDP-N-acetylmuramyl pentapeptide synthase (COG0770; EC 6.3.2.10): CYJ20_RS06085 (WP_004804856.1, 474 aa)
  UDP-N-acetyl-alpha-D-muramoyl-L-alanyl-gamma-D-glutamyl-L-lysine + D-alanyl-D-alanine + ATP = UDP-N-acetyl-alpha-D-muramoyl-L-alanyl-gamma-D-glutamyl-L-lysyl-D-alanyl-D-alanine + ADP + phosphate + H(+)
- Rfe, UDP-N-acetylmuramyl pentapeptide phosphotransferase/UDP-N-acetylglucosamine-1-phosphate transferase (COG0472; EC 2.7.8.13): CYJ20_RS03770 (WP_004806104.1, 371 aa), CYJ20_RS06080 (WP_004804858.1, 363 aa)
  UDP-N-acetyl-alpha-D-muramoyl-L-alanyl-gamma-D-glutamyl-L-lysyl-D-alanyl-D-alanine + di-trans,octa-cis-undecaprenyl phosphate = Mur2Ac(oyl-L-Ala-gamma-D-Glu-L-Lys-D-Ala-D-Ala)-di-trans,octa-cis-undecaprenyl diphosphate + UMP
- MurG, UDP-N-acetylglucosamine:LPS N-acetylglucosamine transferase (COG0707; EC 2.4.1.227): CYJ20_RS03170 (WP_004805987.1, 152 aa), CYJ20_RS06065 (WP_048707500.1, 368 aa)
  Mur2Ac(oyl-L-Ala-gamma-D-Glu-L-Lys-D-Ala-D-Ala)-di-trans,octa-cis-undecaprenyl diphosphate + UDP-N-acetyl-alpha-D-glucosamine = beta-D-GlcNAc-(1->4)-Mur2Ac(oyl-L-Ala-gamma-D-Glu-L-Lys-D-Ala-D-Ala)-di-trans,octa-cis-undecaprenyl diphosphate + UDP + H(+)
- MurI, Glutamate racemase (COG0796; EC 5.1.1.3): CYJ20_RS07230 (WP_040315295.1, 267 aa)
  L-glutamate = D-glutamate
- DdlA, D-alanine-D-alanine ligase (COG1181; EC 6.3.2.4): CYJ20_RS06745 (WP_004804584.1, 370 aa), CYJ20_RS10360 (WP_004807844.1, 336 aa)
  2 D-alanine + ATP = D-alanyl-D-alanine + ADP + phosphate + H(+)
- Alr, Alanine racemase (COG0787; EC 5.1.1.1): CYJ20_RS02805 (WP_040314962.1, 397 aa)
  L-alanine = D-alanine

Pathway or system: Mureine biosynthesis.
